A KEGG organism pathway
Organism: Oenococcus sicerae (Prokaryotes > Bacteria > Bacilli > Oenococcus)
The steps and any description are KEGG's general ones. This genome's genes are matched to them by orthology.
Only part of this genome's gene assignments is listed here.

Reactions
L-Glutamate => L-Glutamyl 5-phosphate. ATP + L-Glutamate <=> ADP + L-Glutamyl 5-phosphate (R00239, EC 2.7.2.11). Catalysed by glutamate 5-kinase: proB (DLJ48_07570).
L-Glutamyl 5-phosphate => L-Glutamate 5-semialdehyde. L-Glutamate 5-semialdehyde + Orthophosphate + NADP+ <=> L-Glutamyl 5-phosphate + NADPH + H+ (R03313, EC 1.2.1.41). Catalysed by glutamate-5-semialdehyde dehydrogenase: DLJ48_07575.

Name of this pathway: Carbapenem biosynthesis - Oenococcus sicerae
KEGG pathway osi00332
Class: Metabolism > Biosynthesis of other secondary metabolites

Carbapenems are broad-spectrum beta-lactam antibiotics, which are often considered as the antibiotics of last resort. A naturally occurring carbapenem, thienamycin, was first discovered in Streptomyces cattleya. This diagram shows how a simple carbapenem, carbapenem-3-carboxylate, is synthesized from malonyl-CoA and pyrroline-5-carboxylate. For structurally complex carbapenems, such as thienamycin, olivanic acid, epi-thienamycin and carbapenems of the OA-6129 group, uncertainty remains about the mechanism and timing for the inversion of the C-5 carbapenam bridgehead, the desaturation of the C-2/C-3 bond and the attachment of the C-2 and C-6 side chains.
